Arginine and proline metabolism in Eggerthella sinensis DSM 16107
Subsystem of AGORA2 Eggerthella sinensis DSM 16107, a genome-scale metabolic model of Eggerthella sinensis DSM 16107, version 2.01. It holds 20 reactions and 19 genes.

1. 5-deoxyadenosine nuclosidase (5DOAN)
   5-Deoxyadenosine + H2O → 5-deoxyribose + Adenine  (cytosol)

2. acetylornithine transaminase (ACOTA), EC 2.6.1.11
   N(2)-acetyl-L-ornithine + 2-Oxoglutarate ⇌ 2-acetamido-5-oxopentanoate + L-glutamate  (cytosol)
   Genes: C1876_RS13610
   MetaNetX MNXR30610

3. glutamate 5-kinase (GLU5K), EC 2.7.2.11
   ATP + L-glutamate → ADP + L-Glutamate 5-phosphate  (cytosol)
   Genes: proB
   MetaNetX MNXR32778

4. Glutamate-5-semialdehyde dehydrogenase, reversible (G5SDr), EC 1.2.1.41
   L-Glutamate 5-phosphate + H+ + NADPH ⇌ L-Glutamate 5-semialdehyde + NADP+ + phosphate  (cytosol)
   Genes: C1876_RS04270
   MetaNetX MNXR2454

5. ornithine transacetylase (ORNTAC), EC 2.3.1.35
   N(2)-acetyl-L-ornithine + L-glutamate ⇌ N-acetyl-L-glutamate(2-) + Ornithine  (cytosol)
   Genes: argJ
   MetaNetX MNXR32051

6. acetylglutamate kinase (ACGK), EC 2.7.2.8
   N-acetyl-L-glutamate(2-) + ATP → N-acetyl-L-gamma-glutamyl phosphate(3-) + ADP  (cytosol)
   Genes: argB
   MetaNetX MNXR382

7. ornithine cyclodeaminase (ORNCD), EC 4.3.1.12
   Ornithine → Ammonium + L-proline  (cytosol)
   Genes: C1876_RS10450
   MetaNetX MNXR83536

8. L-ProlineNADP+ 5-oxidoreductase (P5CRyr), EC 1.5.1.2
   NADP+ + L-proline ⇌ 1-Pyrroline-5-carboxylate + 2 H+ + NADPH  (cytosol)
   Genes: proC
   MetaNetX MNXR7299

9. L-ProlineNAD+ 5-Oxidoreductase (PRO1x), EC 1.5.1.2, 1.5.99.8
   NAD+ + L-proline → 1-Pyrroline-5-carboxylate + 2 H+ + NADH  (cytosol)
   Genes: proC
   Rhea 14108; KEGG R01248; MetaNetX MNXR102303

10. ornithine transaminase (ORNTA), EC 2.6.1.13
   2-Oxoglutarate + Ornithine → L-Glutamate 5-semialdehyde + L-glutamate  (cytosol)
   MetaNetX MNXR32050

11. Agmantine deiminase (AGMD), EC 3.5.3.12
   agmatinium(2+) + H2O → N-Carbamoylputrescine + Ammonium  (cytosol)
   Genes: aguA or aguA or aguA or aguA or C1876_RS15040
   MetaNetX MNXR81576

12. allophanate hydrolase (ALPHNH), EC 3.5.1.54
   Allophanate + H2O + 3 H+ → 2 CO2 + 2 Ammonium  (cytosol)
   Genes: C1876_RS10420 and pxpB
   MetaNetX MNXR81667

13. amidase (AMID), EC 3.5.1.4
   4-Guanidinobutanamide + H2O → 4-Guanidinobutanoate + Ammonium  (cytosol)
   Genes: C1876_RS02790
   MetaNetX MNXR81677

14. amidase (AMID2), EC 3.5.1.4
   H2O + 2-Phenylacetamide → Ammonium + phenylacetate  (cytosol)
   Genes: C1876_RS02790
   MetaNetX MNXR81678

15. amidase (AMID4), EC 3.5.1.4
   Acetamide + H2O → Acetate + Ammonium  (cytosol)
   Genes: C1876_RS02790
   MetaNetX MNXR81680

16. amidase (AMID5), EC 3.5.1.4
   Acrylamide + H2O → acrylate + Ammonium  (cytosol)
   Genes: C1876_RS02790
   MetaNetX MNXR81681

17. Arginine deiminase (ARGDA), EC 3.5.3.6
   L-arginine + H2O → L-citrulline + Ammonium  (cytosol)
   Genes: arcA or arcA
   MetaNetX MNXR81722

18. Carbamate kinase (CBMKr), EC 2.7.2.2
   ATP + CO2 + Ammonium ⇌ ADP + Carbamoyl phosphate + 2 H+  (cytosol)
   Genes: arcC or arcC or arcC
   MetaNetX MNXR81878

19. L-Erythro-4-Hydroxyglutamate:2-Oxoglutarate Aminotransferase (EHGLAT), EC 2.6.1.1
   2-Oxoglutarate + erythro-4-hydroxy-L-glutamate(1-) → 4-hydroxy-2-oxoglutarate(2-) + L-glutamate  (cytosol)
   Genes: C1876_RS10530 or C1876_RS14665 or C1876_RS07065 or C1876_RS10445
   MetaNetX MNXR33771

20. 5-Methylthioribose-1-Phosphate Isomerase (MTRI), EC 5.3.1.23
   5-Methylthio-5-deoxy-D-ribose 1-phosphate ⇌ 5-Methylthio-5-deoxy-D-ribulose 1-phosphate  (cytosol)
   Genes: mtnA
   Rhea 19992; KEGG R04420; MetaNetX MNXR101759

Genes: argB, C1876_RS13610, aguA, C1876_RS15040, C1876_RS10420, pxpB, C1876_RS02790, arcA, arcC, C1876_RS10530, C1876_RS14665, C1876_RS07065, C1876_RS10445, C1876_RS04270, proB, mtnA, C1876_RS10450, argJ, proC